Organism: Candidatus Vallotia cooleyia, genome GCF_020541305.1 (Betaproteobacteria); 3 of 7 orthologous groups of one pathway present.

- Dcd, dCTP deaminase (COG0717; EC 3.5.4.13): GJV44_RS01630 (WP_226806754.1, 189 aa)
- ThyA, Thymidylate synthase (COG0207; EC 2.1.1.45): GJV44_RS01380 (WP_226806717.1, 278 aa)
- Tmk, Thymidylate kinase (COG0125; EC 2.7.4.9): GJV44_RS00470 (WP_226806567.1, 218 aa)
Not found in this genome: NrdD (COG1328), Dut (COG0756), Dut2 (COG4508), ThyX (COG1351)

Pathway or system: Thymidylate biosynthesis.
